A KEGG organism pathway
Organism: Fusarium pseudograminearum (Eukaryotes > Fungi > Ascomycetes > Sordariomycetes)
Projected from a reference pathway through KEGG orthologs, so not all of it need apply to this organism.

Interactions and regulation (reference wiring, genes placed by orthology):
  Key: -> activation, -| inhibition, => induced expression, =| repressed expression, --- binding, -+- dissociation, ..> indirect effect, -/- lost interaction, ... state change.
  FPSE_00660 [RAB5B] --- FPSE_10172 [PIK3C3]
  the complex of FPSE_05887 [DYNC1H]/FPSE_00091 [DYNC1I]/FPSE_05103 [DYNC1LI] + FPSE_06538 [RAB7A] --- the complex of FPSE_00059 [TUBA]/FPSE_06397 [TUBA] + TUB/FPSE_01640 [TUBB]
  FPSE_00059 [TUBA]/FPSE_06397 [TUBA] --- TUB/FPSE_01640 [TUBB]

Genes:
  FPSE_07266: hypothetical protein [K08517]
  FPSE_04623: hypothetical protein [K20131]
  FPSE_00660: hypothetical protein [K07888]
  FPSE_10172: hypothetical protein [K00914; EC 2.7.1.137]
  FPSE_06424: hypothetical protein [K12182]
  FPSE_02788: hypothetical protein [K02145; EC 7.1.2.2]
  FPSE_06399: hypothetical protein [K02147]
  FPSE_03365: hypothetical protein [K02148]
  FPSE_04806: hypothetical protein [K02149]
  FPSE_07869: hypothetical protein [K02150]
  FPSE_05863: hypothetical protein [K02151]
  FPSE_00368: hypothetical protein [K02152]
  FPSE_09158: hypothetical protein [K02153]
  FPSE_09962: hypothetical protein [K02154]
  FPSE_01383: hypothetical protein [K02146]
  FPSE_05632: hypothetical protein [K02144]
  FPSE_03536: hypothetical protein [K02155]
  FPSE_03900: hypothetical protein [K02155]
  FPSE_06454: hypothetical protein [K02155]
  FPSE_07192: hypothetical protein [K03661]
  FPSE_02699: hypothetical protein [K20195]
  FPSE_06538: hypothetical protein [K07897; EC 3.6.5.2]
  FPSE_05887: hypothetical protein [K10413]
  FPSE_00091: hypothetical protein [K10415]
  FPSE_05103: hypothetical protein [K10416]
  FPSE_11666: hypothetical protein [K10418]
  FPSE_07875: hypothetical protein [K10419]
  FPSE_06552: hypothetical protein [K04648]
  FPSE_01665: hypothetical protein [K10426]
  FPSE_12360: hypothetical protein [K10427]
  FPSE_07397: hypothetical protein [K16575]
  FPSE_00059: hypothetical protein [K07374]
  FPSE_06397: hypothetical protein [K07374]
  FPSE_01640: hypothetical protein [K07375]
  TUB (FPSE_03337): TUB [K07375]
  FPSE_10594: hypothetical protein [K20183]
  FPSE_07015: hypothetical protein [K20179]
  FPSE_04230: hypothetical protein [K20184]
  FPSE_08683: hypothetical protein [K20180]
  FPSE_03537: hypothetical protein [K20181]
  FPSE_11788: hypothetical protein [K20182]
  FPSE_04370: hypothetical protein [K00921; EC 2.7.1.150]
  FPSE_01647: hypothetical protein [K10089]
  FPSE_07083: hypothetical protein [K10956]
  FPSE_00807: hypothetical protein [K09481]
  FPSE_08244: hypothetical protein [K07342]
  FPSE_01357: hypothetical protein [K08054]
  FPSE_08853: hypothetical protein [K21421; EC 1.-.-.-]
  FPSE_08260: hypothetical protein [K04392]
  FPSE_00650: hypothetical protein [K08334]
  FPSE_07186: hypothetical protein [K08333; EC 2.7.11.1]
  FPSE_01313: hypothetical protein [K08341]
  FPSE_07642: hypothetical protein [K08342; EC 3.4.22.-]
  FPSE_00504: hypothetical protein [K08339]
  FPSE_09705: hypothetical protein [K08336]
  FPSE_03647: hypothetical protein [K08337]
  FPSE_08212: hypothetical protein [K08343]
  FPSE_07076: hypothetical protein [K08515]
  FPSE_00171: hypothetical protein [K01077; EC 3.1.3.1]

The pathway described above: Phagosome - Fusarium pseudograminearum
KEGG pathway fpu04145
Class: Cellular Processes > Transport and catabolism
